Pathway: Aldosterone synthesis and secretion - Ochotona princeps (American pika)
KEGG pathway opi04925
Organism: Ochotona princeps (American pika) (Eukaryotes > Animals > Mammals > Lagomorpha)
Genes are placed on KEGG's reference pathway by orthology. The organism may not use every step.
Class: Organismal Systems > Endocrine system

Aldosterone is a steroid hormone synthesized in and secreted from the outer layer of the adrenal cortex, the zona glomerulosa. Aldosterone plays an important role in the regulation of systemic blood pressure through the absorption of sodium and water. Angiotensin II (Ang II), potassium (K+) and adrenocorticotropin (ACTH) are the main extracellular stimuli which regulate aldosterone secretion. These physiological agonists all converge on two major intracellular signaling pathways: calcium (Ca2+) mobilization and an increase in cAMP production. The increase in cytosolic calcium levels activates calcium/calmodulin- dependent protein kinases (CaMK), and the increased cAMP levels stimulate the activity of cAMP-dependent protein kinase, or protein kinase A (PKA). The activated CaMK, and possibly PKA, activates transcription factors (NURR1 and NGF1B, CREB) to induce StAR and CYP11B2 expression, the early and late rate- limiting steps in aldosterone biosynthesis, respectively, thereby stimulating aldosterone secretion.

## Interactions and regulation (reference wiring, genes placed by orthology)
- AGT activates AGTR1.
- AGTR1 activates GNA11/101517012 [GNAQ].
- GNA11/101517012 [GNAQ] activates PLCB3 group (PLCB3, PLCB1, PLCB4, PLCB2).
- PLCB3 group activates D-myo-Inositol 1,4,5-trisphosphate and Diacylglycerol.
- PLCB3 group indirectly inhibits KCNK3/KCNK9.
- D-myo-Inositol 1,4,5-trisphosphate activates ITPR1/ITPR2/ITPR3.
- Diacylglycerol activates PRKCA group (PRKCA, PRKCB, PRKCG, PRKCE).
- PRKCA group acts indirectly on PRKD1/PRKD2/PRKD3 (phosphorylation).
- PRKD1/PRKD2/PRKD3 activates the complex of ATF1 + CREB1 group (CREB1, ATF2, ATF4, CREB3L4, CREB3L2, CREB3L1, CREB3, CREB3L3, CREB5, ATF6B) by phosphorylation.
- Calcium cation activates CALM1 group (CALM1, CALM3, CALML4, CALM2, CALML5, CALML3).
- CALM1 group activates CAMK1D group (CAMK1D, CAMK1G, CAMK1, CAMK2B, CAMK2D, CAMK2G, CAMK2A, CAMK4).
- CAMK1D group activates the complex of ATF1 + CREB1 group by phosphorylation.
- NR4A2 induces expression of STAR.
- NR4A1 induces expression of STAR.
- CREB1 group induces expression of STAR.
- POMC is linked to MC2R (relation type not given).
- MC2R activates 101526074 [GNAS].
- 101526074 [GNAS] activates ADCY1 group (ADCY1, ADCY2, ADCY3, ADCY4, ADCY5, ADCY6, ADCY7, ADCY8, ADCY9).
- ADCY1 group activates 3',5'-Cyclic AMP.
- 3',5'-Cyclic AMP activates PRKACA/PRKACB/101525119 [PKA].
- PRKACA/PRKACB/101525119 [PKA] activates the complex of ATF1 + CREB1 group by phosphorylation.
- NPPA activates NPR1.
- NPR1 activates 3',5'-Cyclic GMP.
- 3',5'-Cyclic GMP activates PDE2A.

## Genes
- 101522373: 3 beta-hydroxysteroid dehydrogenase/Delta 5-->4-isomerase-like [K00070; EC 1.1.1.145, 5.3.3.1]
- 101522782: 3 beta-hydroxysteroid dehydrogenase/Delta 5-->4-isomerase-like isoform X1 [K00070; EC 1.1.1.145, 5.3.3.1]
- 101531464: cholesterol side-chain cleavage enzyme, mitochondrial [K00498; EC 1.14.15.6]
- 101536144: steroid 21-hydroxylase [K00513; EC 1.14.14.16]
- ATP1A1 (101525499): sodium/potassium-transporting ATPase subunit alpha-1 isoform X1 [K01539; EC 7.2.2.13]
- ATP1A3 (101527265): sodium/potassium-transporting ATPase subunit alpha-3 isoform X1 [K01539; EC 7.2.2.13]
- ATP1A2 (101529459): sodium/potassium-transporting ATPase subunit alpha-2 isoform X1 [K01539; EC 7.2.2.13]
- 101529874: sodium/potassium-transporting ATPase subunit alpha-4 [K01539; EC 7.2.2.13]
- ATP1B3 (101519981): sodium/potassium-transporting ATPase subunit beta-3 [K01540]
- ATP1B4 (101526976): protein ATP1B4 isoform X1 [K01540]
- ATP1B2 (101528092): sodium/potassium-transporting ATPase subunit beta-2 [K01540]
- ATP1B1 (101531594): sodium/potassium-transporting ATPase subunit beta-1 [K01540]
- CALM1 (101516106): calmodulin-1 isoform X1 [K02183]
- CALM3 (101516467): calmodulin-3 [K02183]
- CALML4 (101519171): calmodulin-like protein 4 [K02183]
- CALM2 (101522293): calmodulin-2 isoform X1 [K02183]
- CALML5 (101529054): calmodulin-like protein 5 [K02183]
- CALML3 (101529298): calmodulin-like protein 3 [K02183]
- PRKCA (101523549): protein kinase C alpha type [K02677; EC 2.7.11.13]
- AGTR1 (101531941): type-1 angiotensin II receptor [K04166]
- MC2R (101533321): adrenocorticotropic hormone receptor [K04200]
- PRKACA (101516221): cAMP-dependent protein kinase catalytic subunit alpha [K04345; EC 2.7.11.11]
- 101525119: cAMP-dependent protein kinase catalytic subunit alpha-like [K04345; EC 2.7.11.11]
- PRKACB (101534210): cAMP-dependent protein kinase catalytic subunit beta isoform X1 [K04345; EC 2.7.11.11]
- ATF4 (101521567): cyclic AMP-dependent transcription factor ATF-4 [K04374]
- ATF2 (101526116): cyclic AMP-dependent transcription factor ATF-2 isoform X1 [K04450]
- NR4A1 (101518457): nuclear receptor subfamily 4 group A member 1 [K04465]
- CAMK2B (101519593): calcium/calmodulin-dependent protein kinase type II subunit beta [K04515; EC 2.7.11.17]
- CAMK2D (101524356): calcium/calmodulin-dependent protein kinase type II subunit delta isoform X2 [K04515; EC 2.7.11.17]
- CAMK2G (101528216): calcium/calmodulin-dependent protein kinase type II subunit gamma isoform X11 [K04515; EC 2.7.11.17]
- CAMK2A (101535936): calcium/calmodulin-dependent protein kinase type II subunit alpha isoform X1 [K04515; EC 2.7.11.17]
- 101526074: neuroendocrine secretory protein 55-like [K04632]
- 101517012: guanine nucleotide-binding protein G(q) subunit alpha [K04634]
- GNA11 (101518174): guanine nucleotide-binding protein subunit alpha-11 [K04635]
- CACNA1C (101536063): voltage-dependent L-type calcium channel subunit alpha-1C isoform X1 [K04850]
- CACNA1D (101524545): voltage-dependent L-type calcium channel subunit alpha-1D isoform X1 [K04851]
- CACNA1F (101519864): voltage-dependent L-type calcium channel subunit alpha-1F isoform X1 [K04853]
- CACNA1G (101522140): voltage-dependent T-type calcium channel subunit alpha-1G isoform X1 [K04854]
- CACNA1H (101517271): voltage-dependent T-type calcium channel subunit alpha-1H [K04855]
- CACNA1I (101519137): voltage-dependent T-type calcium channel subunit alpha-1I [K04856]
- CACNA1S (101529015): voltage-dependent L-type calcium channel subunit alpha-1S [K04857]
- KCNK3 (101533971): potassium channel subfamily K member 3 isoform X1 [K04914]
- KCNK9 (101526543): potassium channel subfamily K member 9 [K04919]
- ITPR1 (101524859): inositol 1,4,5-trisphosphate receptor type 1 [K04958]
- ITPR2 (101526097): inositol 1,4,5-trisphosphate receptor type 2 [K04959]
- ITPR3 (101516441): inositol 1,4,5-trisphosphate receptor type 3 isoform X2 [K04960]
- KCNJ5 (101526431): G protein-activated inward rectifier potassium channel 4 [K04999]
- POMC (101521946): pro-opiomelanocortin [K05228]
- ATP2B3 (101518840): plasma membrane calcium-transporting ATPase 3 isoform X2 [K05850; EC 7.2.2.10]
- ATP2B4 (101519832): plasma membrane calcium-transporting ATPase 4 isoform X1 [K05850; EC 7.2.2.10]
- ATP2B2 (101531324): plasma membrane calcium-transporting ATPase 2 isoform X2 [K05850; EC 7.2.2.10]
- ATP2B1 (101535352): plasma membrane calcium-transporting ATPase 1 isoform X1 [K05850; EC 7.2.2.10]
- PLCB3 (101520538): 1-phosphatidylinositol 4,5-bisphosphate phosphodiesterase beta-3 isoform X2 [K05858; EC 3.1.4.11]
- PLCB1 (101524349): 1-phosphatidylinositol 4,5-bisphosphate phosphodiesterase beta-1 isoform X1 [K05858; EC 3.1.4.11]
- PLCB4 (101524739): 1-phosphatidylinositol 4,5-bisphosphate phosphodiesterase beta-4 isoform X1 [K05858; EC 3.1.4.11]
- PLCB2 (101529337): 1-phosphatidylinositol 4,5-bisphosphate phosphodiesterase beta-2 [K05858; EC 3.1.4.11]
- CAMK4 (101525109): calcium/calmodulin-dependent protein kinase type IV [K05869; EC 2.7.11.17]
- CREB1 (101532574): cyclic AMP-responsive element-binding protein 1 isoform X1 [K05870]
- PRKD1 (101519025): serine/threonine-protein kinase D1 [K06070; EC 2.7.11.13]
- PRKD2 (101521588): serine/threonine-protein kinase D2 [K06070; EC 2.7.11.13]
- PRKD3 (101530436): serine/threonine-protein kinase D3 isoform X1 [K06070; EC 2.7.11.13]
- LIPE (101528437): hormone-sensitive lipase [K07188; EC 3.1.1.79]
- ADCY1 (101533323): adenylate cyclase type 1 [K08041; EC 4.6.1.1]
- ADCY2 (101528674): adenylate cyclase type 2 [K08042; EC 4.6.1.1]
- ADCY3 (101529277): adenylate cyclase type 3 isoform X1 [K08043; EC 4.6.1.1]
- ADCY4 (101527552): adenylate cyclase type 4 isoform X2 [K08044; EC 4.6.1.1]
- ADCY5 (101526286): adenylate cyclase type 5 [K08045; EC 4.6.1.1]
- ADCY6 (101528764): adenylate cyclase type 6 isoform X1 [K08046; EC 4.6.1.1]
- ADCY7 (101519430): adenylate cyclase type 7 [K08047; EC 4.6.1.1]
- ADCY8 (101523667): adenylate cyclase type 8 isoform X1 [K08048; EC 4.6.1.1]
- ADCY9 (101517485): adenylate cyclase type 9 [K08049; EC 4.6.1.1]
- NR4A2 (101530970): nuclear receptor subfamily 4 group A member 2 [K08558]
- CAMK1D (101518513): calcium/calmodulin-dependent protein kinase type 1D isoform X1 [K08794; EC 2.7.11.17]
- CAMK1G (101526379): calcium/calmodulin-dependent protein kinase type 1G [K08794; EC 2.7.11.17]
- CAMK1 (101528299): calcium/calmodulin-dependent protein kinase type 1 [K08794; EC 2.7.11.17]
- CREB5 (101534608): cyclic AMP-responsive element-binding protein 5 isoform X1 [K09047]
- CREB3L4 (101523446): cyclic AMP-responsive element-binding protein 3-like protein 4 isoform X1 [K09048]
- CREB3L2 (101531761): cyclic AMP-responsive element-binding protein 3-like protein 2 [K09048]
- CREB3L1 (101532689): cyclic AMP-responsive element-binding protein 3-like protein 1 [K09048]
- CREB3 (101532921): cyclic AMP-responsive element-binding protein 3 [K09048]
- CREB3L3 (101533371): cyclic AMP-responsive element-binding protein 3-like protein 3 [K09048]
- ATF6B (101517365): cyclic AMP-dependent transcription factor ATF-6 beta isoform X1 [K09049]
- ATF1 (101530749): activating transcription factor 1 [K09053]
- AGT (101532109): angiotensinogen [K09821]
- NPR1 (101521077): atrial natriuretic peptide receptor 1 [K12323; EC 4.6.1.2]
- NPPA (101524664): natriuretic peptides A [K12334]
- LDLR (101522903): low-density lipoprotein receptor [K12473]
- DAGLA (101519484): diacylglycerol lipase-alpha [K13806; EC 3.1.1.116]
- DAGLB (101532187): diacylglycerol lipase-beta [K13806; EC 3.1.1.116]
- SCARB1 (101518582): scavenger receptor class B member 1 [K13885]
- ORAI1 (101516219): calcium release-activated calcium channel protein 1 [K16056]
- STAR (101533788): steroidogenic acute regulatory protein, mitochondrial [K16931]
- PRKCE (101520570): protein kinase C epsilon type [K18050; EC 2.7.11.13]
- PDE2A (101531675): cGMP-dependent 3',5'-cyclic phosphodiesterase [K18283; EC 3.1.4.17]
- PRKCB (101523439): protein kinase C beta type isoform X1 [K19662; EC 2.7.11.13]
- PRKCG (101534827): protein kinase C gamma type isoform X1 [K19663; EC 2.7.11.13]
